A KEGG organism pathway
Organism: Xanthomonas cerealis (Prokaryotes > Bacteria > other Gammaproteobacteria > Xanthomonas)
Projected from a reference pathway through KEGG orthologs, so not all of it need apply to this organism.
Only part of this genome's gene assignments is listed here.

Interactions and regulation (reference wiring, genes placed by orthology)
cheD activates KHA79_09565 [mcp] group (KHA79_09565 [mcp], KHA79_12715 [mcp], KHA79_12720 [mcp], KHA79_16500 [mcp]).
KHA79_09565 [mcp] group activates KHA79_09590 [cheA].
The complex of fliN + fliM + fliG acts indirectly on motD/motB.

Genes
fliG (KHA79_09730): flagellar motor switch protein FliG [K02410]
fliM (KHA79_09700): flagellar motor switch protein FliM [K02416]
fliN (KHA79_09695): (GenBank) flagellar motor switch protein FliN [K02417]
motD (KHA79_09615): chemotaxis protein MotB [K02557]
motB (KHA79_17175): chemotaxis protein MotB [K02557]
KHA79_09565: HAMP domain-containing protein [K03406]
KHA79_12715: CHASE3 domain-containing protein [K03406]
KHA79_12720: MCP four helix bundle domain-containing protein [K03406]
KHA79_16500: HAMP domain-containing protein [K03406]
KHA79_09590: chemotaxis protein CheA [K03407; EC 2.7.13.3]
cheD (KHA79_09480): chemotaxis protein CheD [K03411; EC 3.5.1.44]

The pathway described above: Bacterial chemotaxis - Xanthomonas cerealis
KEGG pathway xcs02030
Class: Cellular Processes > Cell motility
